MapMan bin: Cell wall organisation > pectin > modification and degradation
Species: Actinidia chinensis
Database: MapMan bin assignment (PLAZA 5.0)
Identifier: 21.3.5
Parent bin: Cell wall organisation > pectin
Child terms with annotated genes: Cell wall organisation > pectin > modification and degradation > polygalacturonase activities (8); Cell wall organisation > pectin > modification and degradation > pectate lyase (21); Cell wall organisation > pectin > modification and degradation > pectin lyase (1); Cell wall organisation > pectin > modification and degradation > pectin acetylesterase (6)

Cell wall organisation > pectin > modification and degradation > polygalacturonase activities (8):
- Actinidia13508
- Actinidia09343
- Actinidia19399
- Actinidia15047
- Actinidia33059
- Actinidia15048
- Actinidia12958
- Actinidia13507

Cell wall organisation > pectin > modification and degradation > pectate lyase (21):
Actinidia26214, Actinidia31184, Actinidia06733, Actinidia18870, Actinidia37394, Actinidia30406, Actinidia18437, Actinidia35948, Actinidia26893, Actinidia15124, Actinidia11391, Actinidia34143, Actinidia05007, Actinidia37578, Actinidia32483, Actinidia18544, Actinidia11865, Actinidia36771, Actinidia37460, Actinidia19372, Actinidia39951

Cell wall organisation > pectin > modification and degradation > pectin lyase (1):
Actinidia12531

Cell wall organisation > pectin > modification and degradation > pectin acetylesterase (6):
Actinidia01658, Actinidia11696, Actinidia14729, Actinidia22850, Actinidia26464, Actinidia31824
